# Citrate cycle (TCA cycle) - Caldisphaera lagunensis
KEGG pathway clg00020
Organism: Caldisphaera lagunensis (Prokaryotes > Archaea > Thermoproteota > Caldisphaera)
The steps and any description are KEGG's general ones. This genome's genes are matched to them by orthology.
Class: Metabolism > Carbohydrate metabolism

[Citrate cycle, second carbon oxidation, 2-oxoglutarate => oxaloacetate (module M00011, complete in this genome)]
Step 1: 2-Oxoglutarate + Enzyme N6-(lipoyl)lysine => [Dihydrolipoyllysine-residue succinyltransferase] S-succinyldihydrolipoyllysine. Reaction R00621 then R03316 or R01700. No gene is listed for this step.
Step 2: [Dihydrolipoyllysine-residue succinyltransferase] S-succinyldihydrolipoyllysine <=> Succinyl-CoA + Enzyme N6-(dihydrolipoyl)lysine. Reaction R02570. No gene is listed for this step.
Step 3: Enzyme N6-(dihydrolipoyl)lysine <=> Enzyme N6-(lipoyl)lysine. Enzyme N6-(dihydrolipoyl)lysine + NAD+ <=> Enzyme N6-(lipoyl)lysine + NADH + H+ (R07618, EC 1.8.1.4). Catalysed by dihydrolipoyl dehydrogenase: Calag_1243, Calag_0578.
* Alternative to steps 1-2: 2-Oxoglutarate <=> Succinyl-CoA. 2 Reduced ferredoxin + Succinyl-CoA + CO2 + 2 H+ <=> 2 Oxidized ferredoxin + 2-Oxoglutarate + CoA (R01197, EC 1.2.7.11, 1.2.7.3). Catalysed by 2-oxoglutarate/2-oxoacid ferredoxin oxidoreductase subunit alpha: Calag_0327, Calag_0332; 2-oxoglutarate/2-oxoacid ferredoxin oxidoreductase subunit beta: Calag_0326, Calag_0331.
Step 4: Succinyl-CoA <=> Succinate. ATP + Succinate + CoA <=> ADP + Orthophosphate + Succinyl-CoA (R00405, EC 6.2.1.5). Catalysed by succinyl-CoA synthetase alpha subunit: Calag_0481; succinyl-CoA synthetase beta subunit: Calag_0480.
Step 5: Succinate <=> Fumarate. Quinone + Succinate <=> Hydroquinone + Fumarate (R02164, EC 1.3.5.1). Catalysed by succinate dehydrogenase flavoprotein subunit: Calag_0981, Calag_0990, Calag_0311; succinate dehydrogenase iron-sulfur subunit: Calag_0984, Calag_0993; succinate dehydrogenase cytochrome b subunit: Calag_0982; succinate dehydrogenase membrane anchor subunit: Calag_0983.
Step 6: Fumarate <=> (S)-Malate. (S)-Malate <=> Fumarate + H2O (R01082, EC 4.2.1.2). Catalysed by fumarate hydratase subunit alpha: Calag_0870; fumarate hydratase subunit beta: Calag_0871; fumarate hydratase, class II: Calag_0879.
Step 7: (S)-Malate <=> Oxaloacetate. (S)-Malate + NAD+ <=> Oxaloacetate + NADH + H+ (R00342, EC 1.1.1.37). Catalysed by malate dehydrogenase: Calag_1244.

[Citrate cycle, first carbon oxidation, oxaloacetate => 2-oxoglutarate (module M00010, complete in this genome)]
Step 1: Oxaloacetate + Acetyl-CoA <=> Citrate. Reaction R00351. No gene is listed for this step.
Step 2: Citrate <=> Isocitrate. Citrate <=> cis-Aconitate + H2O (R01325, EC 4.2.1.3). Catalysed by aconitate hydratase: Calag_0646. Then: Isocitrate <=> cis-Aconitate + H2O (R01900, EC 4.2.1.3). Catalysed by aconitate hydratase: Calag_0646. Alternatively: Citrate <=> Isocitrate (R01324, EC 4.2.1.3). Catalysed by aconitate hydratase: Calag_0646.
Step 3: Isocitrate => 2-Oxoglutarate. Isocitrate + NADP+ <=> Oxalosuccinate + NADPH + H+ (R01899, EC 1.1.1.42). Catalysed by isocitrate dehydrogenase: Calag_0780. Then: Oxalosuccinate <=> 2-Oxoglutarate + CO2 (R00268, EC 1.1.1.42). Catalysed by isocitrate dehydrogenase: Calag_0780. Alternatively: Isocitrate + NADP+ <=> 2-Oxoglutarate + CO2 + NADPH + H+ (R00267, EC 1.1.1.42). Catalysed by isocitrate dehydrogenase: Calag_0780.

[Pyruvate oxidation, pyruvate => acetyl-CoA (module M00307, complete in this genome)]
Step 1: Pyruvate + Thiamin diphosphate => 2-(alpha-Hydroxyethyl)thiamine diphosphate. Reaction R00014. No gene is listed for this step.
Step 2: 2-(alpha-Hydroxyethyl)thiamine diphosphate + Enzyme N6-(lipoyl)lysine => [Dihydrolipoyllysine-residue acetyltransferase] S-acetyldihydrolipoyllysine + Thiamin diphosphate. Reaction R03270. No gene is listed for this step.
Step 3: [Dihydrolipoyllysine-residue acetyltransferase] S-acetyldihydrolipoyllysine <=> Acetyl-CoA + Enzyme N6-(dihydrolipoyl)lysine. Acetyl-CoA + Enzyme N6-(dihydrolipoyl)lysine <=> CoA + [Dihydrolipoyllysine-residue acetyltransferase] S-acetyldihydrolipoyllysine (R02569, EC 2.3.1.12). Catalysed by pyruvate dehydrogenase E2 component (dihydrolipoyllysine-residue acetyltransferase): Calag_0308.
* Alternative to steps 1-3: Pyruvate => Acetyl-CoA. Pyruvate + CoA + NAD+ <=> Acetyl-CoA + CO2 + NADH + H+ (R00209, EC 1.2.1.104). Catalysed by dihydrolipoyl dehydrogenase: Calag_1243, Calag_0578; pyruvate dehydrogenase E2 component (dihydrolipoyllysine-residue acetyltransferase): Calag_0308. Alternatively: 2 Reduced ferredoxin + Acetyl-CoA + CO2 + 2 H+ <=> 2 Oxidized ferredoxin + Pyruvate + CoA (R01196, EC 1.2.7.1, 1.2.7.11). Catalysed by pyruvate ferredoxin oxidoreductase alpha subunit: Calag_1090, Calag_0568; pyruvate ferredoxin oxidoreductase beta subunit: Calag_1091, Calag_0567; pyruvate ferredoxin oxidoreductase delta subunit: Calag_1089, Calag_0569; pyruvate ferredoxin oxidoreductase gamma subunit: Calag_1088, Calag_0570; 2-oxoglutarate/2-oxoacid ferredoxin oxidoreductase subunit alpha: Calag_0327, Calag_0332; 2-oxoglutarate/2-oxoacid ferredoxin oxidoreductase subunit beta: Calag_0326, Calag_0331.
Step 4: Enzyme N6-(dihydrolipoyl)lysine <=> Enzyme N6-(lipoyl)lysine. Reaction R07618 (Calag_1243, Calag_0578), as in step 3 of module M00011.

[Modules complete in this genome]
* Citrate cycle, first carbon oxidation, oxaloacetate => 2-oxoglutarate (M00010)
* Citrate cycle, second carbon oxidation, 2-oxoglutarate => oxaloacetate (M00011)
* Pyruvate oxidation, pyruvate => acetyl-CoA (M00307)
* Methylcitrate cycle (M00982)
